Organism: Mucilaginibacter terrenus. Proteins placed by automatic annotation (unreviewed entries).

Other members. Genes: DYU05_09635 (A0A3E2NYQ3)

Pathway: dimethylallyl diphosphate biosynthesis (isoprenoid biosynthesis) in Mucilaginibacter terrenus.
